A KEGG organism pathway
Organism: Malania oleifera (Eukaryotes > Plants > Eudicots > Ximeniaceae)
The steps and any description are KEGG's general ones. This genome's genes are matched to them by orthology.

[Genes]
  131156775: histone-lysine N-methyltransferase EZA1 isoform X1 [K11430; EC 2.1.1.356]
  131145166: polycomb group protein FIE1 isoform X1 [K11462]
  131156645: WD-40 repeat-containing protein MSI2-like [K10752]
  131157558: WD-40 repeat-containing protein MSI1 [K10752]
  131158216: WD-40 repeat-containing protein MSI4 [K10752]
  131164917: WD-40 repeat-containing protein MSI4-like [K10752]
  131154520: probable UDP-N-acetylglucosamine--peptide N-acetylglucosaminyltransferase SEC [K09667; EC 2.4.1.255]
  131159050: probable UDP-N-acetylglucosamine--peptide N-acetylglucosaminyltransferase SPINDLY [K09667; EC 2.4.1.255]
  131144173: putative E3 ubiquitin-protein ligase RING1a [K10695; EC 2.3.2.27]
  131148607: putative E3 ubiquitin-protein ligase RING1a isoform X1 [K10695; EC 2.3.2.27]
  131145959: ubiquitin-conjugating enzyme E2-17 kDa [K06689; EC 2.3.2.23]
  [EC:2.3.2.23]
  131149382: ubiquitin-conjugating enzyme E2-17 kDa isoform X1 [K06689; EC 2.3.2.23]
  131155656: ubiquitin-conjugating enzyme E2 28-like [K06689; EC 2.3.2.23]
  131158427: ubiquitin-conjugating enzyme E2-17 kDa-like [K06689; EC 2.3.2.23]
  131166830: ubiquitin-conjugating enzyme E2-17 kDa-like [K06689; EC 2.3.2.23]
  131168324: ubiquitin-conjugating enzyme E2-17 kDa [K06689; EC 2.3.2.23]
  131151891: ubiquitin carboxyl-terminal hydrolase 2 isoform X1 [K11844; EC 3.4.19.12]
  131144825: SKP1-like protein 1B [K03094]
  131145817: SKP1-like protein 1B [K03094]
  131146294: SKP1-like protein 1 [K03094]
  131150488: SKP1-like protein 1A [K03094]
  131151225: SKP1-like protein 1 [K03094]
  131151789: SKP1-like protein 1A [K03094]
  131156070: SKP1-like protein 1A [K03094]
  131159334: SKP1-like protein 1A [K03094]
  131163331: SKP1-like protein 1A [K03094]
  131149134: ubiquitin C-terminal hydrolase 12-like isoform X1 [K11838; EC 3.4.19.12]
  131154433: ubiquitin C-terminal hydrolase 12 [K11838; EC 3.4.19.12]
  131166304: ubiquitin C-terminal hydrolase 12-like isoform X1 [K11838; EC 3.4.19.12]
  131160279: casein kinase II subunit beta-1-like [K03115]
  131164507: casein kinase II subunit beta-1-like isoform X1 [K03115]
  131165709: putative casein kinase II subunit beta-4 [K03115]
  131146036: protein TRANSPARENT TESTA GLABRA 1 [K11805]
  131157897: WD repeat-containing protein LWD1-like [K11805]
  131160287: protein TRANSPARENT TESTA GLABRA 1-like [K11805]
  131167890: WD repeat-containing protein LWD1 [K11805]
  131161857: uncharacterized protein LOC131161857 isoform X1 [K14827]
  131145921: probable histone acetyltransferase HAC-like 1 [K04498; EC 2.3.1.48]
  131145993: probable histone acetyltransferase HAC-like 1 [K04498; EC 2.3.1.48]
  131157734: histone acetyltransferase HAC1 [K04498; EC 2.3.1.48]
  131168561: transcription factor-like protein DPB isoform X1 [K04683]
  131152408: COMPASS-like H3K4 histone methylase component WDR5A [K14963]
  131155044: COMPASS-like H3K4 histone methylase component WDR5B [K14963]
  131146268: histone deacetylase 6-like [K06067; EC 3.5.1.98]
  131147984: histone deacetylase 9 isoform X1 [K06067; EC 3.5.1.98]
  131150265: histone deacetylase 19 [K06067; EC 3.5.1.98]

This pathway is Polycomb repressive complex - Malania oleifera.
KEGG pathway mof03083
Class: Genetic Information Processing > Chromosome
